Glycine and Serine Metabolism in Janibacter indicus CGMCC 1 12511
Subsystem of EMBL GEMs Janibacter indicus CGMCC 1 12511, a genome-scale metabolic model of Janibacter indicus CGMCC 1 12511. It holds 9 reactions and 8 genes.
The model file names no subsystems; reactions are grouped by the subsystem or pathway that their identifiers have in BiGG, VMH, KEGG or MetaCyc, so a group may be only a fragment of its pathway.

1. D-serine dehydrogenase (DSERDHr)
   Nicotinamide adenine dinucleotide phosphate + D-Serine <=> 2-Aminomalonate semialdehyde + H+ + Nicotinamide adenine dinucleotide phosphate - reduced  (cytosol)
   Genes: WP_084451377.1

2. L-serine dehydrogenase (LSERDHr), EC 1.1.1.276
   Nicotinamide adenine dinucleotide phosphate + L-Serine <=> 2-Aminomalonate semialdehyde + H+ + Nicotinamide adenine dinucleotide phosphate - reduced  (cytosol)
   Genes: WP_084451377.1

3. Glycerate kinase (GLYCK2), EC 2.7.1.31
   ATP + (R)-Glycerate => D-Glycerate 2-phosphate + ADP + H+  (cytosol)
   Genes: WP_084450483.1

4. Phosphoglycerate dehydrogenase (PGCD), EC 1.1.1.95
   3-Phospho-D-glycerate + Nicotinamide adenine dinucleotide => 3-Phosphohydroxypyruvate + H+ + Nicotinamide adenine dinucleotide - reduced  (cytosol)
   Genes: WP_084450213.1

5. Phosphoserine transaminase (PSERT), EC 2.6.1.52
   3-Phosphohydroxypyruvate + L-Glutamate => 2-Oxoglutarate + O-Phospho-L-serine  (cytosol)
   Genes: WP_084451384.1

6. Phosphoserine phosphatase (L-serine) (PSP_L), EC 3.1.3.3
   H2O + O-Phospho-L-serine => Phosphate + L-Serine  (cytosol)
   Genes: WP_084451605.1

7. Glycine hydroxymethyltransferase, reversible (GHMT2r), EC 2.1.2.1
   L-Serine + 5,6,7,8-Tetrahydrofolate <=> Glycine + H2O + 5,10-Methylenetetrahydrofolate  (cytosol)
   Genes: WP_084449359.1

8. Glycine C-acetyltransferase (GLYAT), EC 2.3.1.37
   Acetyl-CoA + Glycine <=> L-2-Amino-3-oxobutanoate + Coenzyme A  (cytosol)

9. L-serine deaminase (SERD_L), EC 4.3.1.19
   L-Serine => Ammonium + Pyruvate  (cytosol)
   Genes: WP_084449640.1 or WP_084450708.1

Genes: WP_084451377.1, WP_084449359.1, WP_084450483.1, WP_084450213.1, WP_084451384.1, WP_084451605.1, WP_084449640.1, WP_084450708.1